A KEGG organism pathway
Organism: Hoylesella buccalis (Prokaryotes > Bacteria > Bacteroidota > Hoylesella)
Derived from the reference map by orthology, which does not show that the pathway is active here.

## Reaction sequence 1
1) D-Glucose 1-phosphate => dTDP-glucose. dTTP + D-Glucose 1-phosphate <=> Diphosphate + dTDP-glucose (R02328, EC 2.7.7.24). Catalysed by glucose-1-phosphate thymidylyltransferase: rfbA (LK429_12045).
2) dTDP-glucose => dTDP-4-oxo-6-deoxy-D-glucose. dTDP-glucose <=> dTDP-4-oxo-6-deoxy-D-glucose + H2O (R06513, EC 4.2.1.46). Catalysed by dTDP-glucose 4,6-dehydratase: rfbB (LK429_00935).
3) dTDP-4-oxo-6-deoxy-D-glucose <=> dTDP-4-dehydro-beta-L-rhamnose (R06514, EC 5.1.3.13). Catalysed by dTDP-4-dehydrorhamnose 3,5-epimerase: rfbC (LK429_11345).
4) dTDP-4-dehydro-beta-L-rhamnose => dTDP-L-rhamnose. dTDP-L-rhamnose + NADP+ <=> dTDP-4-dehydro-beta-L-rhamnose + NADPH + H+ (R02777, EC 1.1.1.133). Catalysed by dTDP-4-dehydrorhamnose reductase: rfbD (LK429_10340).

## Further reactions
- D-Glucose 1-phosphate <=> D-Glucose 6-phosphate (R08639, EC 5.4.2.2). Catalysed by phosphoglucomutase: LK429_11760.
- D-Glucose => D-Glucose 6-phosphate. ATP + D-Glucose <=> ADP + D-Glucose 6-phosphate (R00299, EC 2.7.1.2). Catalysed by glucokinase: LK429_05690, LK429_06825, LK429_10355.

This pathway is Streptomycin biosynthesis - Hoylesella buccalis.
KEGG pathway pbuc00521
Class: Metabolism > Biosynthesis of other secondary metabolites

Streptomycin is an aminocyclitol-aminoglycoside antibiotic produced by Streptomyces griseus. Streptomycin consists of aminocyclitol (streptidine), 6-deoxyhexose (streptose), and N-methyl-L-glucosamine moieties, which are formed by independent biosynthetic pathways. All of the moieties are derived from D-glucose. The streptidine moiety is synthesized via myo-inositol, which is then oxidized at C-1 and transaminated to give scyllo-inosamine. After phosphorylation, the compound is transamidinated by arginine. The same procedure is repeated at the C-3 position. The streptose moiety is made from D-glucose via a dTDP-glucose pathway. The exact biosynthetic route for the N-methyl-L-glucosamine moiety is unknown, though the biosynthetic gene cluster have been proposed.

## Modules complete in this genome
- dTDP-L-Rha biosynthesis, Glc-1P => dTDP-L-Rha (M00793)
